Pentose and glucuronate interconversion in Abditibacterium utsteinense

Class: Carbohydrate metabolism. Proteins placed by automatic annotation (unreviewed entries).

Member: glucuronate isomerase (EC 5.3.1.12). Genes: uxaC (B1R32_1106, A0A2S8SRW0)
  D-glucuronate = D-fructuronate [RHEA:13049]
  aldehydo-D-galacturonate = keto-D-tagaturonate [RHEA:27702]
